Phenylalanine, tyrosine and tryptophan biosynthesis - Poriferisphaera corsica
KEGG pathway pcor00400
Organism: Poriferisphaera corsica (Prokaryotes > Bacteria > Planctomycetota > Poriferisphaera)
Genes are placed on KEGG's reference pathway by orthology. The organism may not use every step.
Class: Metabolism > Amino acid metabolism

Shikimate pathway, phosphoenolpyruvate + erythrose-4P => chorismate (module M00022, complete in this genome)
1) Phosphoenolpyruvate + D-Erythrose 4-phosphate => 2-Dehydro-3-deoxy-D-arabino-heptonate 7-phosphate. Phosphoenolpyruvate + D-Erythrose 4-phosphate + H2O <=> 2-Dehydro-3-deoxy-D-arabino-heptonate 7-phosphate + Orthophosphate (R01826, EC 2.5.1.54). Catalysed by 3-deoxy-7-phosphoheptulonate synthase: aroF_2 (KS4_34180); 3-deoxy-7-phosphoheptulonate synthase: aroF_1 (KS4_24770).
2) 2-Dehydro-3-deoxy-D-arabino-heptonate 7-phosphate => 3-Dehydroquinate. 2-Dehydro-3-deoxy-D-arabino-heptonate 7-phosphate <=> 3-Dehydroquinate + Orthophosphate (R03083, EC 4.2.3.4). Catalysed by 3-dehydroquinate synthase: aroB (KS4_27290).
3) 3-Dehydroquinate <=> 3-Dehydroshikimate. 3-Dehydroquinate <=> 3-Dehydroshikimate + H2O (R03084, EC 4.2.1.10). Catalysed by 3-dehydroquinate dehydratase / shikimate dehydrogenase: aroE (KS4_31370).
4) 3-Dehydroshikimate <=> Shikimate. Shikimate + NADP+ <=> 3-Dehydroshikimate + NADPH + H+ (R02413, EC 1.1.1.25). Catalysed by 3-dehydroquinate dehydratase / shikimate dehydrogenase: aroE.
5) Shikimate => Shikimate 3-phosphate. ATP + Shikimate <=> ADP + Shikimate 3-phosphate (R02412, EC 2.7.1.71). Catalysed by shikimate kinase: aroL (KS4_17680).
6) Shikimate 3-phosphate <=> 5-O-(1-Carboxyvinyl)-3-phosphoshikimate. Phosphoenolpyruvate + Shikimate 3-phosphate <=> Orthophosphate + 5-O-(1-Carboxyvinyl)-3-phosphoshikimate (R03460, EC 2.5.1.19). Catalysed by 3-phosphoshikimate 1-carboxyvinyltransferase: aroA (KS4_21780).
7) 5-O-(1-Carboxyvinyl)-3-phosphoshikimate => Chorismate. 5-O-(1-Carboxyvinyl)-3-phosphoshikimate <=> Chorismate + Orthophosphate (R01714, EC 4.2.3.5). Catalysed by chorismate synthase: aroC (KS4_19130).

Tryptophan biosynthesis, chorismate => tryptophan (module M00023, complete in this genome)
1) Chorismate => Anthranilate. Chorismate + Ammonia <=> Anthranilate + Pyruvate + H2O (R00985, EC 4.1.3.27). Catalysed by anthranilate synthase component I: trpE (KS4_15780); anthranilate synthase component II: trpG (KS4_07310). Alternatively: Chorismate + L-Glutamine <=> Anthranilate + Pyruvate + L-Glutamate (R00986, EC 4.1.3.27). Catalysed by anthranilate synthase component I: trpE; anthranilate synthase component II: trpG.
2) Anthranilate <=> N-(5-Phospho-D-ribosyl)anthranilate. N-(5-Phospho-D-ribosyl)anthranilate + Diphosphate <=> Anthranilate + 5-Phospho-alpha-D-ribose 1-diphosphate (R01073, EC 2.4.2.18). Catalysed by anthranilate phosphoribosyltransferase: trpD (KS4_02140).
3) N-(5-Phospho-D-ribosyl)anthranilate <=> 1-(2-Carboxyphenylamino)-1-deoxy-D-ribulose 5-phosphate (R03509, EC 5.3.1.24). Catalysed by phosphoribosylanthranilate isomerase: trpF (KS4_13520).
4) 1-(2-Carboxyphenylamino)-1-deoxy-D-ribulose 5-phosphate <=> Indoleglycerol phosphate. 1-(2-Carboxyphenylamino)-1-deoxy-D-ribulose 5-phosphate <=> Indoleglycerol phosphate + CO2 + H2O (R03508, EC 4.1.1.48). Catalysed by indole-3-glycerol phosphate synthase: trpC (KS4_24420).
5) Indoleglycerol phosphate <=> L-Tryptophan. L-Serine + Indoleglycerol phosphate <=> L-Tryptophan + D-Glyceraldehyde 3-phosphate + H2O (R02722, EC 4.2.1.20). Catalysed by tryptophan synthase alpha chain: trpA (KS4_22010); tryptophan synthase beta chain: trpB_2 (KS4_21030); tryptophan synthase beta chain: trpB_1 (KS4_02560).

Tyrosine biosynthesis, chorismate => HPP => tyrosine (module M00025, partly present)
1) Chorismate <=> Prephenate (R01715, EC 5.4.99.5). Catalysed by chorismate mutase / prephenate dehydratase: pheA (KS4_19000).
2) Prephenate <=> 3-(4-Hydroxyphenyl)pyruvate. Prephenate + NAD+ <=> 3-(4-Hydroxyphenyl)pyruvate + CO2 + NADH + H+ (R01728, EC 1.3.1.12). Catalysed by prephenate dehydrogenase: KS4_16740.
3) 3-(4-Hydroxyphenyl)pyruvate <=> L-Tyrosine. L-Tyrosine + 2-Oxoglutarate <=> 3-(4-Hydroxyphenyl)pyruvate + L-Glutamate (R00734, EC 2.6.1.1, 2.6.1.9). Catalysed by aspartate aminotransferase: aspC (KS4_11950); histidinol-phosphate aminotransferase: hisC (KS4_17270).

Further reactions
  Prephenate => Phenylpyruvate. Prephenate <=> Phenylpyruvate + H2O + CO2 (R01373, EC 4.2.1.51). Catalysed by chorismate mutase / prephenate dehydratase: pheA.
  Phenylpyruvate <=> L-Phenylalanine. L-Phenylalanine + 2-Oxoglutarate <=> Phenylpyruvate + L-Glutamate (R00694, EC 2.6.1.1, 2.6.1.9). Catalysed by aspartate aminotransferase: aspC; histidinol-phosphate aminotransferase: hisC.
  L-Arogenate => L-Phenylalanine. L-Arogenate <=> L-Phenylalanine + H2O + CO2 (R00691, EC 4.2.1.51). Catalysed by chorismate mutase / prephenate dehydratase: pheA.
  Indoleglycerol phosphate <=> Indole. Indoleglycerol phosphate <=> Indole + D-Glyceraldehyde 3-phosphate (R02340, EC 4.2.1.20). Catalysed by tryptophan synthase alpha chain: trpA; tryptophan synthase beta chain: trpB_2; tryptophan synthase beta chain: trpB_1.
  Indole => L-Tryptophan. L-Serine + Indole <=> L-Tryptophan + H2O (R00674, EC 4.2.1.20). Catalysed by tryptophan synthase alpha chain: trpA; tryptophan synthase beta chain: trpB_2; tryptophan synthase beta chain: trpB_1.

Modules complete in this genome
  Shikimate pathway, phosphoenolpyruvate + erythrose-4P => chorismate (M00022)
  Tryptophan biosynthesis, chorismate => tryptophan (M00023)
